L-methionine biosynthesis via salvage pathway in Enterococcus hirae ATCC 9790

Class: Amino-acid biosynthesis. Proteins placed by automatic annotation (unreviewed entries).

Sub-pathway: S-methyl-5-thio-alpha-D-ribose 1-phosphate from S-methyl-5'-thioadenosine (hydrolase route)
Step 1 of 2: adenosylhomocysteine nucleosidase (EC 3.2.2.9); methylthioadenosine nucleosidase (EC 3.2.2.16). Genes: mtnN (EHR_07035, I6SCJ0)
  S-methyl-5'-thioadenosine + H2O = 5-(methylsulfanyl)-D-ribose + adenine [RHEA:13617]
  S-adenosyl-L-homocysteine + H2O = S-(5-deoxy-D-ribos-5-yl)-L-homocysteine + adenine [RHEA:17805]
  5'-deoxyadenosine + H2O = 5-deoxy-D-ribose + adenine [RHEA:29859]
